7,8-dihydroneopterin triphosphate biosynthesis in Planctopirus hydrillae

Class: Cofactor biosynthesis. Proteins placed by automatic annotation (unreviewed entries).

Sub-pathway: 7,8-dihydroneopterin triphosphate from GTP
Step 1 of 1: GTP cyclohydrolase I (EC 3.5.4.16). Genes: folE (A6X21_11855, A0A1C3E619)
  GTP + H2O = 7,8-dihydroneopterin 3'-triphosphate + formate + H(+) [RHEA:17473]
